Pathway: Ubiquinone and other terpenoid-quinone biosynthesis - Botrytis cinerea (gray mold)
KEGG pathway bfu00130
Organism: Botrytis cinerea (gray mold) (Eukaryotes > Fungi > Ascomycetes > Leotiomycetes)
Genes are placed on KEGG's reference pathway by orthology. The organism may not use every step.
Class: Metabolism > Metabolism of cofactors and vitamins

[Ubiquinone biosynthesis, eukaryotes, 4-hydroxybenzoate + polyprenyl-PP => ubiquinone (module M00128, complete in this genome)]
1. 4-Hydroxybenzoate + all-trans-Polyprenyl diphosphate => 4-Hydroxy-3-polyprenylbenzoate. all-trans-Polyprenyl diphosphate + 4-Hydroxybenzoate <=> 4-Hydroxy-3-polyprenylbenzoate + Diphosphate (R05000, EC 2.5.1.39). Catalysed by 4-hydroxybenzoate polyprenyltransferase: BCIN_17g00020, BCIN_14g03530, BCIN_05g03520.
2. 4-Hydroxy-3-polyprenylbenzoate => 3,4-Dihydroxy-5-polyprenylbenzoate. 4-Hydroxy-3-polyprenylbenzoate + 2 Reduced [2Fe-2S] ferredoxin + Oxygen + 2 H+ <=> 3,4-Dihydroxy-5-polyprenylbenzoate + 2 Oxidized [2Fe-2S] ferredoxin + H2O (R08770, EC 1.14.15.45). Catalysed by 4-hydroxy-3-polyprenylbenzoate 5-hydroxylase / 2-methoxy-6-polyprenylphenol 4-hydroxylase: Bccoq6 (BCIN_07g04710).
3. 3,4-Dihydroxy-5-polyprenylbenzoate => 3-Methoxy-4-hydroxy-5-polyprenylbenzoate. 3,4-Dihydroxy-5-polyprenylbenzoate + S-Adenosyl-L-methionine <=> 3-Methoxy-4-hydroxy-5-polyprenylbenzoate + S-Adenosyl-L-homocysteine (R08771, EC 2.1.1.114). Catalysed by polyprenyldihydroxybenzoate methyltransferase / 3-demethylubiquinol 3-O-methyltransferase: Bccoq3 (BCIN_08g04760).
4. 3-Methoxy-4-hydroxy-5-polyprenylbenzoate => 2-Polyprenyl-6-methoxyphenol. 3-Methoxy-4-hydroxy-5-polyprenylbenzoate <=> 2-Polyprenyl-6-methoxyphenol + CO2 (R08772, EC 4.1.1.130). Catalysed by 4-hydroxy-3-methoxy-5-polyprenylbenzoate decarboxylase: Bccoq4 (BCIN_01g01870).
5. 2-Polyprenyl-6-methoxyphenol => 2-Methoxy-6-all-trans-polyprenyl-1,4-benzoquinol. 2-Polyprenyl-6-methoxyphenol + 2 Reduced [2Fe-2S] ferredoxin + Oxygen + 2 H+ <=> 2-Methoxy-6-all-trans-polyprenyl-1,4-benzoquinol + 2 Oxidized [2Fe-2S] ferredoxin + H2O (R13426, EC 1.14.15.46). Catalysed by 4-hydroxy-3-polyprenylbenzoate 5-hydroxylase / 2-methoxy-6-polyprenylphenol 4-hydroxylase: Bccoq6.
6. 2-Methoxy-6-all-trans-polyprenyl-1,4-benzoquinol => 5-Methoxy-2-methyl-3-(all-trans-polyprenyl)benzene-1,4-diol. S-Adenosyl-L-methionine + 2-Methoxy-6-all-trans-polyprenyl-1,4-benzoquinol <=> S-Adenosyl-L-homocysteine + 5-Methoxy-2-methyl-3-(all-trans-polyprenyl)benzene-1,4-diol (R09737, EC 2.1.1.201). Catalysed by 2-methoxy-6-polyprenyl-1,4-benzoquinol methylase: Bccoq5 (BCIN_13g01440).
7. 5-Methoxy-2-methyl-3-(all-trans-polyprenyl)benzene-1,4-diol <=> 2-Polyprenyl-3-methyl-6-methoxy-1,4-benzoquinone. Reaction R13456. No gene is listed for this step.
8. 2-Polyprenyl-3-methyl-6-methoxy-1,4-benzoquinone => 2-Polyprenyl-3-methyl-5-hydroxy-6-methoxy-1,4-benzoquinone. 2-Polyprenyl-3-methyl-6-methoxy-1,4-benzoquinone + NADH + Oxygen <=> 2-Polyprenyl-3-methyl-5-hydroxy-6-methoxy-1,4-benzoquinone + NAD+ + H2O (R13408, EC 1.14.13.253). Catalysed by 3-demethoxyubiquinone 3-hydroxylase (NADH): Bccat5 (BCIN_09g01250).
9. 2-Polyprenyl-3-methyl-5-hydroxy-6-methoxy-1,4-benzoquinone <=> Ubiquinone. 2-Polyprenyl-3-methyl-5-hydroxy-6-methoxy-1,4-benzoquinone + S-Adenosyl-L-methionine <=> Ubiquinone + S-Adenosyl-L-homocysteine (R08781, EC 2.1.1.64). Catalysed by polyprenyldihydroxybenzoate methyltransferase / 3-demethylubiquinol 3-O-methyltransferase: Bccoq3.

[Further reactions]
- 4-Hydroxy-3-polyprenylbenzoate => 2-Polyprenylphenol. 2-Polyprenylphenol + CO2 <=> 4-Hydroxy-3-polyprenylbenzoate (R04985, EC 4.1.1.98). Catalysed by flavin prenyltransferase: BCIN_15g05160.
- 5-Methoxy-2-methyl-3-(all-trans-polyprenyl)benzene-1,4-diol => 3-Demethylubiquinol. 5-Methoxy-2-methyl-3-(all-trans-polyprenyl)benzene-1,4-diol + Reduced acceptor + Oxygen <=> 3-Demethylubiquinol + Acceptor + H2O (R12067, EC 1.14.99.60). Catalysed by 3-demethoxyubiquinol 3-hydroxylase: Bccat5.
- Phylloquinone => Phylloquinol. Phylloquinone + NADH + H+ <=> Phylloquinol + NAD+ (R03816, EC 1.6.5.2). Catalysed by NAD(P)H dehydrogenase (quinone): Bcnqo1 (BCIN_06g06350).
- Links 2-Polyprenyl-3-methyl-6-methoxy-1,4-benzoquinone and 2-Polyprenyl-3-methyl-5-hydroxy-6-methoxy-1,4-benzoquinone. 2-Polyprenyl-3-methyl-6-methoxy-1,4-benzoquinone + Reduced acceptor + Oxygen <=> 2-Polyprenyl-3-methyl-5-hydroxy-6-methoxy-1,4-benzoquinone + Acceptor + H2O (R08775, EC 1.14.13.-). Catalysed by 3-demethoxyubiquinol 3-hydroxylase: Bccat5.
- Menaquinone => Menaquinol. Menaquinone + H+ + NADH <=> Menaquinol + NAD+ (R02964, EC 1.6.5.2). Catalysed by NAD(P)H dehydrogenase (quinone): Bcnqo1.
- L-Tyrosine => 3-(4-Hydroxyphenyl)pyruvate. L-Tyrosine + 2-Oxoglutarate <=> 3-(4-Hydroxyphenyl)pyruvate + L-Glutamate (R00734, EC 2.6.1.5, 2.6.1.57). Catalysed by aromatic amino acid aminotransferase I / 2-aminoadipate transaminase: Bcaro8 (BCIN_07g04780).
- 3-(4-Hydroxyphenyl)pyruvate => Homogentisate. 3-(4-Hydroxyphenyl)pyruvate + Oxygen <=> Homogentisate + CO2 (R02521, EC 1.13.11.27). Catalysed by 4-hydroxyphenylpyruvate dioxygenase: BCIN_15g03370.
- 4-Coumarate => p-Coumaroyl-CoA. ATP + 4-Coumarate + CoA <=> AMP + Diphosphate + p-Coumaroyl-CoA (R01616, EC 6.2.1.12). Catalysed by 4-coumarate--CoA ligase: BCIN_14g03680, BCIN_01g10250, BCIN_06g00140, BCIN_06g04960.
- 2-Hexaprenyl-3-methyl-5-hydroxy-6-methoxy-1,4-benzoquinone => Ubiquinone. 2-Hexaprenyl-3-methyl-5-hydroxy-6-methoxy-1,4-benzoquinone + S-Adenosyl-L-methionine <=> Ubiquinone-6 + S-Adenosyl-L-homocysteine (R02175, EC 2.1.1.64). Catalysed by polyprenyldihydroxybenzoate methyltransferase / 3-demethylubiquinol 3-O-methyltransferase: Bccoq3.
- S-Adenosyl-L-methionine + 3-Demethylubiquinone-9 <=> S-Adenosyl-L-homocysteine + Ubiquinone-9 (R07235, EC 2.1.1.64). Catalysed by polyprenyldihydroxybenzoate methyltransferase / 3-demethylubiquinol 3-O-methyltransferase: Bccoq3.
- 2-Polyprenyl-6-methoxyphenol + Oxygen <=> 2-Polyprenyl-6-methoxy-1,4-benzoquinone + H2O (R08773, EC 1.14.13.-). Catalysed by 4-hydroxy-3-polyprenylbenzoate 5-hydroxylase / 2-methoxy-6-polyprenylphenol 4-hydroxylase: Bccoq6.
- 2-Polyprenyl-6-methoxy-1,4-benzoquinone + S-Adenosyl-L-methionine <=> 2-Polyprenyl-3-methyl-6-methoxy-1,4-benzoquinone + S-Adenosyl-L-homocysteine (R08774). Catalysed by 2-methoxy-6-polyprenyl-1,4-benzoquinol methylase: Bccoq5.

[Modules complete in this genome]
- Ubiquinone biosynthesis, eukaryotes, 4-hydroxybenzoate + polyprenyl-PP => ubiquinone (M00128)
